Ribosome 30S subunit in Imtechella halotolerans JCM 17677

Genome GCF_028743515.2 (Bacteroidota); 21 of 21 orthologous groups present.

- RpsA, Ribosomal protein S1 (COG0539): PT603_RS07125 (WP_008240425.1, 587 aa)
- RpsB, Ribosomal protein S2 (COG0052): PT603_RS12815 (WP_008237559.1, 261 aa)
- RpsC, Ribosomal protein S3 (COG0092): PT603_RS08815 (WP_008239539.1, 242 aa)
- RpsD, Ribosomal protein S4 or related protein (COG0522): PT603_RS08720 (WP_008239509.1, 201 aa)
- RpsE, Ribosomal protein S5 (COG0098): PT603_RS08760 (WP_008239519.1, 173 aa)
- RpsF, Ribosomal protein S6 (COG0360): PT603_RS05175 (WP_008241094.1, 112 aa)
- RpsG, Ribosomal protein S7 (COG0049): PT603_RS08860 (WP_008239554.1, 158 aa)
- RpsH, Ribosomal protein S8 (COG0096): PT603_RS08775 (WP_008239522.1, 132 aa)
- RpsI, Ribosomal protein S9 (COG0103): PT603_RS12820 (WP_008237560.1, 128 aa)
- RpsJ, Ribosomal protein S10 (COG0051): PT603_RS08850 (WP_008239552.1, 101 aa)
- RpsK, Ribosomal protein S11 (COG0100): PT603_RS08725 (WP_008239512.1, 130 aa)
- RpsL, Ribosomal protein S12 (COG0048): PT603_RS08865 (WP_008239555.1, 126 aa)
- RpsM, Ribosomal protein S13 (COG0099): PT603_RS08730 (WP_008239513.1, 124 aa)
- RpsN, Ribosomal protein S14 (COG0199): PT603_RS08780 (WP_008239527.1, 89 aa)
- RpsO, Ribosomal protein S15P/S13E (COG0184): PT603_RS00115 (WP_008238522.1, 89 aa)
- RpsP, Ribosomal protein S16 (COG0228): PT603_RS12570 (WP_008237465.1, 177 aa)
- RpsQ, Ribosomal protein S17 (COG0186): PT603_RS08800 (WP_008239535.1, 85 aa)
- RpsR, Ribosomal protein S18 (COG0238): PT603_RS05170 (WP_008241093.1, 98 aa)
- RpsS, Ribosomal protein S19 (COG0185): PT603_RS08825 (WP_008239542.1, 92 aa)
- RpsT, Ribosomal protein S20 (COG0268): PT603_RS01000 (WP_008238183.1, 85 aa)
- RpsU, Ribosomal protein S21 (COG0828): PT603_RS00750 (WP_008238260.1, 64 aa)
